MapMan bin: Vesicle trafficking > post-Golgi trafficking > clathrin coated vesicle (CCV) machinery > AP-3 cargo adaptor complex > large subunit delta (AP3D)
Species: Micromonas commoda
Database: MapMan bin assignment (PLAZA 5.0)
Identifier: 22.3.1.4.1
Parent bin: Vesicle trafficking > post-Golgi trafficking > clathrin coated vesicle (CCV) machinery > AP-3 cargo adaptor complex

Genes assigned to this bin (1):
- MCO13G008
